Pathway: C5-Branched dibasic acid metabolism - Paraburkholderia dioscoreae
KEGG pathway pdio00660
Organism: Paraburkholderia dioscoreae (Prokaryotes > Bacteria > Betaproteobacteria > Paraburkholderia)
The steps and any description are KEGG's general ones. This genome's genes are matched to them by orthology.
Class: Metabolism > Carbohydrate metabolism

[Isoleucine biosynthesis, pyruvate => 2-oxobutanoate (module M00535, partly present)]
1) Pyruvate => (R)-2-Methylmalate. Reaction R07399. No gene is listed for this step.
2) (R)-2-Methylmalate <=> 2-Methylmaleate. (R)-2-Methylmalate <=> 2-Methylmaleate + H2O (R03896, EC 4.2.1.35). Catalysed by 3-isopropylmalate/(R)-2-methylmalate dehydratase large subunit: leuC (PDMSB3_0163.1), leuC (PDMSB3_2962.1); 3-isopropylmalate/(R)-2-methylmalate dehydratase small subunit: leuD (PDMSB3_0165.1), leuD (PDMSB3_2961.1).
3) 2-Methylmaleate <=> D-erythro-3-Methylmalate. 2-Methylmaleate + H2O <=> D-erythro-3-Methylmalate (R03898, EC 4.2.1.35). Catalysed by 3-isopropylmalate/(R)-2-methylmalate dehydratase large subunit: leuC; 3-isopropylmalate/(R)-2-methylmalate dehydratase small subunit: leuD.
4) D-erythro-3-Methylmalate <=> 2-Oxobutanoate. 2-Oxobutanoate + CO2 + NADH + H+ <=> D-erythro-3-Methylmalate + NAD+ (R00994, EC 1.1.1.85). Catalysed by 3-isopropylmalate dehydrogenase: leuB (PDMSB3_0166.1).

[Further reactions]
* Pyruvate => (S)-2-Acetolactate. (S)-2-Acetolactate + CO2 <=> 2 Pyruvate (R00226, EC 2.2.1.6). Catalysed by acetolactate synthase I/II/III large subunit: PDMSB3_1227, ilvI (PDMSB3_1301), PDMSB3_3299.1, PDMSB3_4284; acetolactate synthase I/III small subunit: ilvH (PDMSB3_1302).
* Itaconate <=> Itaconyl-CoA. ATP + Itaconate + CoA <=> ADP + Orthophosphate + Itaconyl-CoA (R02404, EC 6.2.1.5). Catalysed by succinyl-CoA synthetase alpha subunit: sucD (PDMSB3_3697); succinyl-CoA synthetase beta subunit: sucC (PDMSB3_3698).
* Itaconyl-CoA <=> Itaconate. Succinyl-CoA + Itaconate <=> Succinate + Itaconyl-CoA (R02407, EC 2.8.3.-). Catalysed by itaconate CoA-transferase: PDMSB3_0489.1.
* (3S)-Citramalyl-CoA <=> Itaconyl-CoA. (3S)-Citramalyl-CoA <=> Itaconyl-CoA + H2O (R02491, EC 4.2.1.56). Catalysed by itaconyl-CoA hydratase: PDMSB3_0446.
* (S)-2-Methylmalate <=> (3S)-Citramalyl-CoA. Succinyl-CoA + (S)-2-Methylmalate <=> Succinate + (3S)-Citramalyl-CoA (R03154, EC 2.8.3.22). Catalysed by itaconate CoA-transferase: PDMSB3_0489.1.

[Other genes on the map]
* PDMSB3_2378.1: Regulator of RNase E activity RraA
